A KEGG organism pathway
Organism: Hippoglossus hippoglossus (Atlantic halibut) (Eukaryotes > Animals > Fishes > other Teleostei)
Projected from a reference pathway through KEGG orthologs, so not all of it need apply to this organism.

Reaction sequence 1 (genes listed for only part of it):
(1) L-Aspartate => Iminoaspartate. L-Aspartate + NAD+ <=> Iminoaspartate + NADH + H+ (R07410, EC 1.4.1.21). Catalysed by aspartate dehydrogenase: aspdh (117766758). Alternatively: L-Aspartate + NADP+ <=> Iminoaspartate + NADPH + H+ (R07407, EC 1.4.1.21). Catalysed by aspartate dehydrogenase: aspdh.
(2) Iminoaspartate => Quinolinate. Reaction R04292. No gene is listed for this step.
(3) Quinolinate => Nicotinate D-ribonucleotide. Nicotinate D-ribonucleotide + Diphosphate + CO2 <=> Quinolinate + 5-Phospho-alpha-D-ribose 1-diphosphate (R03348, EC 2.4.2.19). Catalysed by nicotinate-nucleotide pyrophosphorylase (carboxylating): 117760070.
(4) Nicotinate D-ribonucleotide <=> Deamino-NAD+. ATP + Nicotinate D-ribonucleotide <=> Diphosphate + Deamino-NAD+ (R03005, EC 2.7.7.1, 2.7.7.18). Catalysed by nicotinamide mononucleotide adenylyltransferase: 117764208, 117764965, nmnat2 (117777857), 117778344.
(5) Deamino-NAD+ => NAD+. ATP + Deamino-NAD+ + L-Glutamine + H2O <=> AMP + Diphosphate + NAD+ + L-Glutamate (R00257, EC 6.3.5.1). Catalysed by NAD+ synthase (glutamine-hydrolysing): nadsyn1 (117759415).

Further reactions:
  Nicotinate D-ribonucleotide <=> Nicotinate. Nicotinate D-ribonucleotide + Diphosphate + ADP + Orthophosphate <=> Nicotinate + 5-Phospho-alpha-D-ribose 1-diphosphate + ATP + H2O + H+ (R01724, EC 6.3.4.21). Catalysed by nicotinate phosphoribosyltransferase: naprt (117759802).
  Nicotinate D-ribonucleotide => Nicotinate D-ribonucleoside. Nicotinate D-ribonucleotide + H2O <=> Nicotinate D-ribonucleoside + Orthophosphate (R03346, EC 3.1.3.5). Catalysed by 5'-nucleotidase: 117753021, 117755551, 117758104, 117763043, nt5c2b (117770616), nt5c1aa (117771166), nt5c2l1 (117771576), nt5c2a (117775901); 5'-nucleotidase: nt5e (117758718).
  Nicotinate D-ribonucleoside <=> Nicotinate. Nicotinate D-ribonucleoside + Orthophosphate <=> Nicotinate + alpha-D-Ribose 1-phosphate + H+ (R02295, EC 2.4.2.1). Catalysed by purine-nucleoside phosphorylase: pnp4a (117761041), pnp4b (117762653), pnp6 (117763244), 117778448, 117779126, 117779127.
  Nicotinate D-ribonucleoside => Nicotinate D-ribonucleotide. Nicotinate D-ribonucleotide + ADP <=> Nicotinate D-ribonucleoside + ATP (R03347, EC 2.7.1.173). Catalysed by nicotinamide/nicotinate riboside kinase: mibp2 (117755518), mibp (117760605), 117768542, 117778285.
  Deamino-NAD+ => Nicotinate D-ribonucleotide. Deamino-NAD+ + H2O <=> AMP + Nicotinate D-ribonucleotide (R03004, EC 3.6.1.22, 3.6.1.9). Catalysed by ectonucleotide pyrophosphatase/phosphodiesterase family member 1/3: enpp1 (117758821), 117771071; NAD+ diphosphatase: nudt13 (117753468), nudt12 (117768447).
  NAD+ => Nicotinamide. NAD+ + H2O <=> Nicotinamide + ADP-ribose (R00102, EC 3.2.2.6). Catalysed by ADP-ribosyl cyclase 1: 117753607, 117753609; NAD(+) hydrolase SARM1: sarm1 (117773403).
  1-Methylnicotinamide => N1-Methyl-4-pyridone-5-carboxamide. 1-Methylnicotinamide + Oxygen + H2O <=> N1-Methyl-4-pyridone-5-carboxamide + Hydrogen peroxide + H+ (R04085, EC 1.2.3.1). Catalysed by aldehyde oxidase: aox6 (117778377), aox5 (117778544).
  1-Methylnicotinamide => N1-Methyl-2-pyridone-5-carboxamide. 1-Methylnicotinamide + Oxygen + H2O <=> N1-Methyl-2-pyridone-5-carboxamide + Hydrogen peroxide + H+ (R08408, EC 1.2.3.1). Catalysed by aldehyde oxidase: aox6, aox5.
  NAD+ => Nicotinamide D-ribonucleotide. NAD+ + H2O <=> AMP + Nicotinamide D-ribonucleotide (R00103, EC 3.6.1.22, 3.6.1.9). Catalysed by ectonucleotide pyrophosphatase/phosphodiesterase family member 1/3: enpp1, 117771071; NAD+ diphosphatase: nudt13, nudt12.
  Nicotinamide D-ribonucleotide <=> NAD+. ATP + Nicotinamide D-ribonucleotide <=> Diphosphate + NAD+ (R00137, EC 2.7.7.1, 2.7.7.18). Catalysed by nicotinamide mononucleotide adenylyltransferase: 117764208, 117764965, nmnat2, 117778344.
  NAD+ => NADP+. ATP + NAD+ <=> ADP + NADP+ (R00104, EC 2.7.1.23). Catalysed by NAD+ kinase: nadka (117764052), nadk2 (117771423), nadkb (117778856).
  NADP+ => Nicotinamide. NADP+ + Nicotinate <=> Nicotinamide + Nicotinic acid adenine dinucleotide phosphate (R00119, EC 2.4.99.20). Catalysed by ADP-ribosyl cyclase 1: 117753607, 117753609.
  NAD+ => Nicotinamide. NAD+ + Histone N6-acetyl-L-lysine + H2O <=> Nicotinamide + Histone-L-lysine + O-Acetyl-ADP-ribose + H+ (R10633, EC 2.3.1.286). Catalysed by NAD-dependent protein deacetylase sirtuin 1: sirt1 (117775685); NAD-dependent protein deacetylase sirtuin 2: sirt2 (117772917); NAD-dependent protein deacetylase sirtuin 3: sirt3 (117759158), si:dkey-103i16.6 (117762865); NAD-dependent protein deacetylase/lipoamidase sirtuin 4: sirt4 (117761971); NAD-dependent protein deacetylase sirtuin 5: sirt5 (117760306), 117778083; NAD-dependent protein deacetylase sirtuin 6: sirt6 (117778705); NAD-dependent protein deacetylase sirtuin 7: sirt7 (117768937).
  NAD+ => Nicotinamide. NAD+ + Protein N6-acetyl-L-lysine + H2O <=> Nicotinamide + Protein lysine + O-Acetyl-ADP-ribose + H+ (R10634, EC 2.3.1.286). Catalysed by NAD-dependent protein deacetylase sirtuin 1: sirt1; NAD-dependent protein deacetylase sirtuin 2: sirt2; NAD-dependent protein deacetylase sirtuin 3: sirt3, si:dkey-103i16.6; NAD-dependent protein deacetylase/lipoamidase sirtuin 4: sirt4; NAD-dependent protein deacetylase sirtuin 5: sirt5, 117778083; NAD-dependent protein deacetylase sirtuin 6: sirt6; NAD-dependent protein deacetylase sirtuin 7: sirt7.
  NAD+ <=> NADP+. NADPH + NAD+ + H+ <=> NADP+ + NADH + H+ (R13176, EC 7.1.1.1). Catalysed by proton-translocating NAD(P)+ transhydrogenase: 117757134, 117771587.
  Nicotinamide D-ribonucleotide <=> Nicotinamide. Nicotinamide D-ribonucleotide + Diphosphate <=> Nicotinamide + 5-Phospho-alpha-D-ribose 1-diphosphate (R01271, EC 2.4.2.12). Catalysed by nicotinamide phosphoribosyltransferase: nampt1 (117757215), nampt2 (117762258).
  Nicotinamide D-ribonucleotide => Nicotinamide-beta-riboside. Nicotinamide D-ribonucleotide + H2O <=> Nicotinamide-beta-riboside + Orthophosphate (R02323, EC 3.1.3.5). Catalysed by 5'-nucleotidase: 117753021, 117755551, 117758104, 117763043, nt5c2b, nt5c1aa, nt5c2l1, nt5c2a; 5'-nucleotidase: nt5e.
  Nicotinamide-beta-riboside <=> Nicotinamide. Nicotinamide-beta-riboside + Orthophosphate <=> Nicotinamide + alpha-D-Ribose 1-phosphate (R02294, EC 2.4.2.1). Catalysed by purine-nucleoside phosphorylase: pnp4a, pnp4b, pnp6, 117778448, 117779126, 117779127.
  Nicotinamide-beta-riboside => Nicotinamide D-ribonucleotide. ATP + Nicotinamide-beta-riboside <=> ADP + Nicotinamide D-ribonucleotide (R02324, EC 2.7.1.22). Catalysed by nicotinamide/nicotinate riboside kinase: mibp2, mibp, 117768542, 117778285.

This pathway is Nicotinate and nicotinamide metabolism - Hippoglossus hippoglossus (Atlantic halibut).
KEGG pathway hhip00760
Class: Metabolism > Metabolism of cofactors and vitamins

Modules complete in this genome:
  NAD biosynthesis, tryptophan => quinolinate => NAD (M00912)
